Urate degradation in Spirosoma endophyticum

Class: Purine metabolism. Proteins placed by automatic annotation (unreviewed entries).

Sub-pathway: (S)-allantoin from urate
Step 1 of 3: factor independent urate hydroxylase (EC 1.7.3.3). Genes: SAMN05216167_101118 (A0A1I1F0P3)
  urate + O2 + H2O = 5-hydroxyisourate + H2O2 [RHEA:21368]
